Pathway: Propanoate metabolism - Lacrimispora xylanolytica
KEGG pathway lxa00640
Organism: Lacrimispora xylanolytica (Prokaryotes > Bacteria > Clostridia > Lacrimispora)
The steps and any description are KEGG's general ones. This genome's genes are matched to them by orthology.
Class: Metabolism > Carbohydrate metabolism

Reactions
* Propanoyl-CoA <=> Propenoyl-CoA. Electron-transferring flavoprotein + Propanoyl-CoA <=> Reduced electron-transferring flavoprotein + Propenoyl-CoA (R04432, EC 1.3.8.1). Catalysed by butyryl-CoA dehydrogenase: OW255_07595.
* Propanoyl phosphate <=> Propanoyl-CoA. Propanoyl-CoA + Orthophosphate <=> Propanoyl phosphate + CoA (R00921, EC 2.3.1.8). Catalysed by phosphate acetyltransferase: pta (OW255_00025); putative phosphotransacetylase: OW255_01225, OW255_11565.
* 2-Oxobutanoate <=> Propanoyl-CoA. 2-Oxobutanoate + CoA <=> Propanoyl-CoA + Formate (R06987, EC 2.3.1.54). Catalysed by formate C-acetyltransferase: pflB (OW255_19325).
* Propanoate <=> Propanoyl phosphate. ATP + Propanoate <=> ADP + Propanoyl phosphate (R01353, EC 2.7.2.1). Catalysed by acetate kinase: OW255_01155, OW255_11560.
* beta-Alanine <=> 3-Oxopropanoate. beta-Alanine + 2-Oxoglutarate <=> 3-Oxopropanoate + L-Glutamate (R00908, EC 2.6.1.120, 2.6.1.19). Catalysed by 4-aminobutyrate aminotransferase / (S)-3-amino-2-methylpropionate transaminase / 5-aminovalerate transaminase: OW255_02630; beta-alanine---2-oxoglutarate transaminase: OW255_09820.
* Acetyl-CoA => Malonyl-CoA. ATP + Acetyl-CoA + HCO3- <=> ADP + Orthophosphate + Malonyl-CoA (R00742, EC 6.4.1.2). Catalysed by acetyl-CoA carboxylase, biotin carboxylase subunit: OW255_20570; acetyl-CoA carboxylase biotin carboxyl carrier protein: accB (OW255_20580).
* 2-Hydroxybutanoic acid <=> 2-Oxobutanoate. 2-Hydroxybutanoic acid + NAD+ <=> 2-Oxobutanoate + NADH + H+ (R01000, EC 1.1.1.27). Catalysed by L-lactate dehydrogenase: OW255_00685, OW255_14270, OW255_15015.
* Glycerone phosphate => Methylglyoxal. Glycerone phosphate <=> Methylglyoxal + Orthophosphate (R01016, EC 4.2.3.3). Catalysed by methylglyoxal synthase: OW255_02940, mgsA (OW255_10720).
* Hydroxyacetone => Propane-1,2-diol. Propane-1,2-diol + NAD+ <=> Hydroxyacetone + NADH + H+ (R10717, EC 1.1.1.6). Catalysed by glycerol dehydrogenase: OW255_08040.
* Propane-1,2-diol <=> (S)-Lactaldehyde. Propane-1,2-diol + NAD+ <=> (S)-Lactaldehyde + NADH + H+ (R02257, EC 1.1.1.77). Catalysed by lactaldehyde reductase: fucO (OW255_09285).
* (S)-Lactaldehyde <=> Methylglyoxal. (S)-Lactaldehyde + NAD+ <=> Methylglyoxal + NADH + H+ (R10715, EC 1.1.1.6). Catalysed by glycerol dehydrogenase: OW255_08040.
* Propanal => Propane-1-ol. Propane-1-ol + NAD+ <=> Propanal + NADH + H+ (R02377, EC 1.1.1.202). Catalysed by 1-propanol dehydrogenase: OW255_01235.
* Propanal => Propanoyl-CoA. Propanal + NAD+ + CoA <=> Propanoyl-CoA + NADH + H+ (R09097, EC 1.2.1.87). Catalysed by propionaldehyde dehydrogenase: OW255_01210, OW255_01230.
